Organism: Chlorocebus sabaeus
Source: Rat Genome Database Pathway Ontology annotations
Evidence codes: ISO sequence orthology

Genes annotated directly: ISO from SMPDB (59):
ABCC8, ABCC9, ADRB1, AGTR1, ATP1A1, ATP1A2, ATP1A3, ATP1A4, ATP1B1, ATP1B2, ATP1B3, ATP1B4, ATP2A2, CACNA1C, CACNA1G, CACNA1H, CACNA2D2, CACNB1, CALM1, CHRM2, DLG1, FXYD2, HCN4, ITPR1, KCNA5,
KCND3, KCNE1, KCNE2, KCNH2, KCNIP2, KCNJ11, KCNJ2, KCNJ3, KCNJ4, KCNJ5, KCNJ8, KCNK1, KCNQ1, MYLK, PLCB1, PLN, PRKACA, PRKAR1A, RYR2, SCN5A, SLC8A1, SNTA1, SNTB1, SNTB2, TNNC1,
TNNC2, TNNI1, TNNI2, TNNI3, TNNT1, TNNT2, TNNT3, TPM1, TPM2

Pathway: metoprolol pharmacodynamics pathway
The pathway of metoprolol-target interaction and of the biochemical or physiological responses to drug. The drug is a selective antagonist of beta adrenergic type 1 receptor. Genetic variations can cause differences in the response of the organism to the drug.
Identifier: PW:0001930
Parent terms: is a metoprolol drug pathway
